Glutathione metabolism in Cadophora malorum

Class: Sulfur metabolism. Proteins placed by automatic annotation (unreviewed entries).

Member: gamma-glutamyltransferase (EC 2.3.2.2); glutathione gamma-glutamate hydrolase (EC 3.4.19.13). Genes: IFR04_004468 (A0A8H7WCQ8)
  an N-terminal (5-L-glutamyl)-[peptide] + an alpha-amino acid = 5-L-glutamyl amino acid + an N-terminal L-alpha-aminoacyl-[peptide] [RHEA:23904]
  glutathione + H2O = L-cysteinylglycine + L-glutamate [RHEA:28807]
  an S-substituted glutathione + H2O = an S-substituted L-cysteinylglycine + L-glutamate [RHEA:59468]
Member: gamma-glutamyltransferase (EC 2.3.2.2); glutathione gamma-glutamate hydrolase (EC 3.4.19.13). Genes: IFR04_010318 (A0A8H7T7J5)
  an N-terminal (5-L-glutamyl)-[peptide] + an alpha-amino acid = 5-L-glutamyl amino acid + an N-terminal L-alpha-aminoacyl-[peptide] [RHEA:23904]
  an S-substituted glutathione + H2O = an S-substituted L-cysteinylglycine + L-glutamate [RHEA:59468]
  glutathione + H2O = L-cysteinylglycine + L-glutamate [RHEA:28807]
